FAD biosynthesis in Adhaeribacter pallidiroseus

Class: Cofactor biosynthesis. Proteins placed by automatic annotation (unreviewed entries).

Sub-pathway: FAD from FMN
Step 1 of 1: FAD synthase (EC 2.7.7.2); riboflavin kinase (EC 2.7.1.26). Genes: ribF (AHMF7616_01593, A0A369QE46)
  FMN + ATP + H(+) = FAD + diphosphate [RHEA:17237]
  riboflavin + ATP = FMN + ADP + H(+) [RHEA:14357]
